A KEGG organism pathway
Organism: Synechocystis sp. PCC 6803 (Prokaryotes > Bacteria > Cyanobacteriota > Synechocystis)
Projected from a reference pathway through KEGG orthologs, so not all of it need apply to this organism.

Reaction sequence 1:
(1) L-Aspartate => Iminoaspartate. L-Aspartate + Oxygen <=> Iminoaspartate + Hydrogen peroxide (R00481, EC 1.4.3.16). Catalysed by L-aspartate oxidase: nadB (sll0631).
(2) Iminoaspartate => Quinolinate. Quinolinate + 2 H2O + Orthophosphate <=> Iminoaspartate + Glycerone phosphate (R04292, EC 2.5.1.72). Catalysed by quinolinate synthase: nadA (sll0622).
(3) Quinolinate => Nicotinate D-ribonucleotide. Nicotinate D-ribonucleotide + Diphosphate + CO2 <=> Quinolinate + 5-Phospho-alpha-D-ribose 1-diphosphate (R03348, EC 2.4.2.19). Catalysed by nicotinate-nucleotide pyrophosphorylase (carboxylating): nadC (slr0936).
(4) Nicotinate D-ribonucleotide <=> Deamino-NAD+. ATP + Nicotinate D-ribonucleotide <=> Diphosphate + Deamino-NAD+ (R03005, EC 2.7.7.1, 2.7.7.18). Catalysed by nicotinate-nucleotide adenylyltransferase: sll1916; bifunctional NMN adenylyltransferase/nudix hydrolase: slr0787.
(5) Deamino-NAD+ => NAD+. ATP + Deamino-NAD+ + L-Glutamine + H2O <=> AMP + Diphosphate + NAD+ + L-Glutamate (R00257, EC 6.3.5.1). Catalysed by NAD+ synthase (glutamine-hydrolysing): nadE (slr1691).

Further reactions:
- Succinate semialdehyde => Succinate. Succinate semialdehyde + NAD+ + H2O <=> Succinate + NADH + H+ (R00713, EC 1.2.1.16). Catalysed by succinate-semialdehyde dehydrogenase / glutarate-semialdehyde dehydrogenase: gabD (slr0370).
- Succinate semialdehyde => Succinate. Succinate semialdehyde + NADP+ + H2O <=> Succinate + NADPH + H+ (R00714, EC 1.2.1.16, 1.2.1.79). Catalysed by succinate-semialdehyde dehydrogenase / glutarate-semialdehyde dehydrogenase: gabD.
- Nicotinate D-ribonucleotide => Nicotinate D-ribonucleoside. Nicotinate D-ribonucleotide + H2O <=> Nicotinate D-ribonucleoside + Orthophosphate (R03346, EC 3.1.3.5). Catalysed by 5'/3'-nucleotidase: sll1108, sll1459; 5'-nucleotidase / UDP-sugar diphosphatase: slr0306.
- Nicotinamide D-ribonucleotide <=> NAD+. ATP + Nicotinamide D-ribonucleotide <=> Diphosphate + NAD+ (R00137, EC 2.7.7.1, 2.7.7.18). Catalysed by nicotinate-nucleotide adenylyltransferase: sll1916; bifunctional NMN adenylyltransferase/nudix hydrolase: slr0787.
- NAD+ => NADP+. ATP + NAD+ <=> ADP + NADP+ (R00104, EC 2.7.1.23). Catalysed by NAD+ kinase: sll1415, slr0400.
- NAD+ <=> NADP+. NADPH + NAD+ + H+ <=> NADP+ + NADH + H+ (R13176, EC 7.1.1.1). Catalysed by proton-translocating NAD(P)+ transhydrogenase subunit alpha: pntA (slr1239); proton-translocating NAD(P)+ transhydrogenase subunit beta: pntB (slr1434).
- Nicotinamide D-ribonucleotide <=> Nicotinamide. Nicotinamide D-ribonucleotide + Diphosphate <=> Nicotinamide + 5-Phospho-alpha-D-ribose 1-diphosphate (R01271, EC 2.4.2.12). Catalysed by nicotinamide phosphoribosyltransferase: slr0788.
- Nicotinamide D-ribonucleotide => Nicotinamide-beta-riboside. Nicotinamide D-ribonucleotide + H2O <=> Nicotinamide-beta-riboside + Orthophosphate (R02323, EC 3.1.3.5). Catalysed by 5'/3'-nucleotidase: sll1108, sll1459; 5'-nucleotidase / UDP-sugar diphosphatase: slr0306.

Compounds on the reference map, across all species:
NAD+; NADP+; Pyruvate; Succinate; L-Aspartate; Glycerone phosphate; Fumarate; Nicotinamide; Propanoate; Succinate semialdehyde; Nicotinate; 4-Aminobutanoate; Nicotinamide D-ribonucleotide; Nicotine; Deamino-NAD+; 2,3-Dimethylmaleate; 6-Hydroxynicotinate; (S)-6-Hydroxynicotine; 2,5-Dihydroxypyridine; Nicotinate D-ribonucleotide; 6-Hydroxypseudooxynicotine; Maleic acid; Maleamate; Methylitaconate; 1-Methylnicotinamide; 2-Methyleneglutarate; (R)-6-Hydroxynicotine; 2,6-Dihydroxypyridine; Nicotinamide-beta-riboside; 2,3,6-Trihydroxypyridine; (2R,3S)-2,3-Dimethylmalate; Quinolinate; 6-Oxo-1,4,5,6-tetrahydronicotinate; Nicotinurate; Iminoaspartate; Nicotinate D-ribonucleoside; N1-Methyl-2-pyridone-5-carboxamide; N1-Methyl-4-pyridone-5-carboxamide; 1-Methylpyrrolinium; 2,6-Dihydroxynicotinate; 2,6-Dihydroxypseudooxynicotine; 4-Methylaminobutyrate; 2,6-Dihydroxy-N-methylmyosmine; Blue pigment; 2-Formylglutarate; (R)-Nicotine; (S)-2-(Hydroxymethyl)glutarate; N-Formylmaleamic acid; 4-Oxo-1-(3-pyridyl)-1-butanone; 3-Succinoylpyridine; 6-Hydroxy-3-succinoylpyridine; Pseudooxynicotine; 3,3'-Bipyridine-2,2',5,5',6,6'-hexol; 5-(N-Methyl-4,5-dihydro-1H-pyrrol-2-yl)pyridin-2-ol; N-Methylmyosmine

This pathway is Nicotinate and nicotinamide metabolism - Synechocystis sp. PCC 6803.
KEGG pathway syn00760
Class: Metabolism > Metabolism of cofactors and vitamins

Modules complete in this genome:
- NAD biosynthesis, aspartate => quinolinate => NAD (M00115)

Related pathways:
- Citrate cycle (TCA cycle); Alanine, aspartate and glutamate metabolism; Tryptophan metabolism; Pyruvate metabolism; C5-Branched dibasic acid metabolism

References:
- BEHRMAN EJ and STANIER RY. The bacterial oxidation of nicotinic acid. J Biol Chem 228:923-45 (1957)
- Alhapel A et al. Molecular and functional analysis of nicotinate catabolism in Eubacterium barkeri. Proc Natl Acad Sci U S A 103:12341-6 (2006) doi:10.1073/pnas.0601635103
- Baitsch D et al. Gene cluster on pAO1 of Arthrobacter nicotinovorans involved in degradation of the plant alkaloid nicotine: cloning, purification, and characterization of 2,6-dihydroxypyridine 3-hydroxylase. J Bacteriol 183:5262-7 (2001) doi:10.1128/JB.183.18.5262-5267.2001
- Sachelaru P et al. An alpha/beta-fold C--C bond hydrolase is involved in a central step of nicotine catabolism by Arthrobacter nicotinovorans. J Bacteriol 187:8516-9 (2005) doi:10.1128/JB.187.24.8516-8519.2005
- Gherna RL et al. The bacterial oxidation of nicotine. VI. The metabolism of 2,6-dihydroxypseudooxynicotine. J Biol Chem 240:3669-74 (1965) PMID:5835946
- Galeazzi L et al. Identification of nicotinamide mononucleotide deamidase of the bacterial pyridine nucleotide cycle reveals a novel broadly conserved amidohydrolase family. J Biol Chem 286:40365-75 (2011) doi:10.1074/jbc.M111.275818
